Transport, extracellular in Spiroplasma litorale TN 1
Subsystem of EMBL GEMs Spiroplasma litorale TN 1, a genome-scale metabolic model of Spiroplasma litorale TN 1. It holds 25 reactions and 5 genes.
The model file names no subsystems; reactions are grouped by the subsystem or pathway that their identifiers have in BiGG, VMH, KEGG or MetaCyc, so a group may be only a fragment of its pathway.

- Acetaldehyde [extracellular space] ⇌ Acetaldehyde [cytosol]. Acetaldehyde reversible transport, spontaneous (no gene).
- L-Arginine [extracellular space] ⇌ L-Arginine [cytosol]. ARGtiDF, encoded by WP_075057936.1.
- Benzoate [extracellular space] ⇌ Benzoate [cytosol]. Benzoate transport (diffusion), spontaneous (no gene).
- CO2 [extracellular space] ⇌ CO2 [cytosol]. CO2 transporter via diffusion, spontaneous (no gene).
- Deoxyadenosine [extracellular space] + H+ [extracellular space] → Deoxyadenosine [cytosol] + H+ [cytosol]. Deoxyadenosine transport in via proton symport, no gene assigned.
- Deoxycytidine [extracellular space] + H+ [extracellular space] → Deoxycytidine [cytosol] + H+ [cytosol]. Deoxycytidine transport in via proton symport, no gene assigned.
- Glycolate [extracellular space] + H+ [extracellular space] ⇌ Glycolate [cytosol] + H+ [cytosol]. Glycolate transport via proton symport, reversible, no gene assigned.
- Guanine [extracellular space] + H+ [extracellular space] → Guanine [cytosol] + H+ [cytosol]. Guanine reversible transport via proton symport, encoded by WP_075057892.1.
- H2O [extracellular space] ⇌ H2O [cytosol]. H2O transport via diffusion, spontaneous (no gene).
- Hydrogen sulfide [extracellular space] ⇌ Hydrogen sulfide [cytosol]. H2St, spontaneous (no gene).
- H+ [extracellular space] + Hypoxanthine [extracellular space] → H+ [cytosol] + Hypoxanthine [cytosol]. Hypoxanthine reversible transport via proton symport, encoded by WP_075057892.1.
- H+ [extracellular space] + Potassium [extracellular space] → H+ [cytosol] + Potassium [cytosol]. Potassium reversible transport  via proton symport, encoded by WP_075057875.1 or (WP_075057875.1 and WP_075057876.1).
- H+ [extracellular space] + L-Lactate [extracellular space] ⇌ H+ [cytosol] + L-Lactate [cytosol]. L lactate reversible transport via proton symport, no gene assigned.
- L-Lysine [extracellular space] ⇌ L-Lysine [cytosol]. LYStiDF, encoded by WP_075057936.1.
- Ammonium [extracellular space] ⇌ Ammonium [cytosol]. Ammonia reversible transport, spontaneous (no gene).
- H+ [extracellular space] + NMN [extracellular space] → H+ [cytosol] + NMN [cytosol]. Nmntp, encoded by WP_083433360.1.
- O2 [extracellular space] ⇌ O2 [cytosol]. O2 transport  diffusion, spontaneous (no gene).
- H+ [extracellular space] + (R)-Pantothenate [extracellular space] ⇌ H+ [cytosol] + (R)-Pantothenate [cytosol]. Pantothenate reversible transport via proton symport, no gene assigned.
- Sodium [extracellular space] + (R)-Pantothenate [extracellular space] ⇌ Sodium [cytosol] + (R)-Pantothenate [cytosol]. Pantothenate sodium symporter, no gene assigned.
- H+ [extracellular space] + L-Proline [extracellular space] ⇌ H+ [cytosol] + L-Proline [cytosol]. L proline reversible transport via proton symport, no gene assigned.
- H+ [extracellular space] + Putrescine [extracellular space] → H+ [cytosol] + Putrescine [cytosol]. Putrescine transport in via proton symport, reversible, encoded by WP_075057936.1.
- Ornithine [cytosol] + Putrescine [extracellular space] ⇌ Putrescine [cytosol] + Ornithine [extracellular space]. Putrescine/ornithine antiporter, encoded by WP_075057936.1.
- Ornithine [extracellular space] ⇌ Ornithine [cytosol]. Ornithine transport via diffusion, encoded by WP_075057936.1.
- Pyridoxine [extracellular space] ⇌ Pyridoxine [cytosol]. Pyridoxine transport via diffusion, no gene assigned.
- H+ [extracellular space] + Succinate [extracellular space] ⇌ H+ [cytosol] + Succinate [cytosol]. Succinate transport via proton symport, no gene assigned.